# Nucleotide excision repair - Condylostylus longicornis
KEGG pathway clon03420
Organism: Condylostylus longicornis (Eukaryotes > Animals > Insects > Diptera)
Genes are placed on KEGG's reference pathway by orthology. The organism may not use every step.
Class: Genetic Information Processing > Replication and repair

Nucleotide excision repair (NER) is a mechanism to recognize and repair bulky DNA damage caused by compounds, environmental carcinogens, and exposure to UV-light. In humans hereditary defects in the NER pathway are linked to at least three diseases: xeroderma pigmentosum (XP), Cockayne syndrome (CS), and trichothiodystrophy (TTD). The repair of damaged DNA involves at least 30 polypeptides within two different sub-pathways of NER known as transcription-coupled repair (TCR-NER) and global genome repair (GGR-NER). TCR refers to the expedited repair of lesions located in the actively transcribed strand of genes by RNA polymerase II (RNAP II). In GGR-NER the first step of damage recognition involves XPC-hHR23B complex together with XPE complex (in prokaryotes, uvrAB complex). The following steps of GGR-NER and TCR-NER are similar.

Genes:
Roc1a (129605516): RING-box protein 1A [K03868; EC 2.3.2.32]
129617551: RING-box protein 1-like [K03868; EC 2.3.2.32]
Cul4 (129607274): cullin-4A isoform X1 [K10609]
pic (129607068): DNA damage-binding protein 1 [K10610]
Xpc (129612818): DNA repair protein complementing XP-C cells homolog [K10838]
129605618: UV excision repair protein RAD23 homolog B-like [K10839]
Rad23 (129613739): UV excision repair protein RAD23 homolog B [K10839]
RpII215 (129613942): DNA-directed RNA polymerase II subunit RPB1 [K03006; EC 2.7.7.6]
RpII140 (129611430): DNA-directed RNA polymerase II subunit RPB2 [K03010; EC 2.7.7.6]
RpII33 (129619266): DNA-directed RNA polymerase II subunit RPB3 [K03011]
129616336: DNA-directed RNA polymerase II subunit RPB3-like [K03011]
Rpb5 (129618801): DNA-directed RNA polymerases I, II, and III subunit RPABC1 [K03013]
RpII18 (129606834): DNA-directed RNA polymerases I, II, and III subunit RPABC2 [K03014]
Rpb7 (129608166): DNA-directed RNA polymerase II subunit RPB7 [K03015]
Rpb8 (129606421): DNA-directed RNA polymerases I, II, and III subunit RPABC3 [K03016]
RpII15 (129615320): DNA-directed RNA polymerase II subunit RPB9 [K03017]
Rpb10 (129609095): DNA-directed RNA polymerases I, II, and III subunit RPABC5 [K03007]
Rpb12 (129606267): DNA-directed RNA polymerases I, II, and III subunit RPABC4 [K03009]
Rpb11 (129614900): DNA-directed RNA polymerase II subunit RPB11 [K03008]
Polr2M (129614063): DNA-directed RNA polymerase II subunit GRINL1A [K21987]
Cdk7 (129605749): cyclin-dependent kinase 7 [K02202; EC 2.7.11.22, 2.7.11.23]
Mat1 (129618918): CDK-activating kinase assembly factor MAT1 [K10842]
129618114: uncharacterized protein LOC129618114 [K10842]
CycH (129607346): cyclin-H [K06634]
129617767: cyclin-H-like [K06634]
hay (129610357): general transcription and DNA repair factor IIH helicase subunit XPB [K10843; EC 5.6.2.4]
Xpd (129606319): general transcription and DNA repair factor IIH helicase subunit XPD [K10844; EC 5.6.2.3]
Tfb5 (129615389): general transcription factor IIH subunit 5 [K10845]
Tfb1 (129613651): general transcription factor IIH subunit 1 [K03141]
Ssl1 (129607912): general transcription factor IIH subunit 2 [K03142]
Tfb4 (129615223): general transcription factor IIH subunit 3 [K03143]
mrn (129609082): general transcription factor IIH subunit 4 [K03144]
Xpac (129614855): DNA repair protein complementing XP-A cells homolog [K10847]
129618585: replication protein A 70 kDa DNA-binding subunit-like [K07466]
129615418: replication protein A 70 kDa DNA-binding subunit-like [K07466]
RPA2 (129608824): replication protein A 32 kDa subunit [K10739]
RPA3 (129615229): uncharacterized protein LOC129615229 isoform X1 [K10740]
mei-9 (129611319): DNA repair endonuclease XPF [K10848; EC 3.1.-.-]
Ercc1 (129605435): DNA excision repair protein ERCC-1 [K10849]
PolD1 (129607273): DNA polymerase delta catalytic subunit [K02327; EC 2.7.7.7]
PolD2 (129606102): DNA polymerase delta subunit 2 [K02328]
DNApol-epsilon255 (129611910): DNA polymerase epsilon catalytic subunit 1 isoform X1 [K02324; EC 2.7.7.7]
DNApol-epsilon58 (129606631): DNA polymerase epsilon subunit 2 [K02325; EC 2.7.7.7]
Chrac-14 (129615755): DNA polymerase epsilon subunit 3 [K02326; EC 2.7.7.7]
PolE4 (129611182): DNA polymerase epsilon subunit 4 [K03506; EC 2.7.7.7]
PCNA (129615758): proliferating cell nuclear antigen [K04802]
Gnf1 (129614024): replication factor C subunit 1 [K10754]
129609915: replication factor C subunit 4 isoform X1 [K10755]
RfC4 (129613862): replication factor C subunit 2 [K10755]
RfC38 (129613120): replication factor C subunit 3 [K10756]
RfC3 (129616002): replication factor C subunit 5 isoform X1 [K10756]
